# Styrene degradation - Lacinutrix neustonica
KEGG pathway lnu00643
Organism: Lacinutrix neustonica (Prokaryotes > Bacteria > Bacteroidota > Lacinutrix)
Projected from a reference pathway through KEGG orthologs, so not all of it need apply to this organism.
Class: Metabolism > Xenobiotics biodegradation and metabolism

Reactions:
- Homogentisate => 4-Maleylacetoacetate. Homogentisate + Oxygen <=> 4-Maleylacetoacetate (R02519, EC 1.13.11.5). Catalysed by homogentisate 1,2-dioxygenase: N7U66_11200.
- 4-Fumarylacetoacetate => Fumarate + Acetoacetate. Acetoacetate + Fumarate <=> 4-Fumarylacetoacetate + H2O (R01364, EC 3.7.1.2). Catalysed by fumarylacetoacetase: fahA (N7U66_20345).
- Phenylacetonitrile => Phenylacetic acid. Phenylacetonitrile + 2 H2O <=> Phenylacetic acid + Ammonia (R07855, EC 3.5.5.1). Catalysed by nitrilase: N7U66_15875.
